Organism: Flavobacterium indicum GPTSA100-9 = DSM 17447. Proteins placed by automatic annotation (unreviewed entries).

Sub-pathway: S-adenosyl-L-methionine from L-methionine
Step 1 of 1: methionine adenosyltransferase (EC 2.5.1.6). Genes: metK (KQS_02410, H8XQI0)
  L-methionine + ATP + H2O = S-adenosyl-L-methionine + phosphate + diphosphate [RHEA:21080]

Pathway: S-adenosyl-L-methionine biosynthesis (amino-acid biosynthesis) in Flavobacterium indicum GPTSA100-9 = DSM 17447.
